Other Amino Acid Metabolism in Streptomyces lydicus 103
Subsystem of EMBL GEMs Streptomyces lydicus 103, a genome-scale metabolic model of Streptomyces lydicus 103. It holds 5 reactions and 4 genes.
The model file names no subsystems; reactions are grouped by the subsystem or pathway that their identifiers have in BiGG, VMH, KEGG or MetaCyc, so a group may be only a fragment of its pathway.

- H2O + Acetamide => Acetate + Ammonium in the cytosol. Amidase (EC 3.5.1.4), encoded by WP_069571104.1.
- Choline + Nicotinamide adenine dinucleotide => Betaine aldehyde + H+ + Nicotinamide adenine dinucleotide - reduced in the cytosol. Choline dehydrogenase (EC 1.1.1.1), encoded by WP_069569639.1.
- D-Alanine + H2O + O2 => Hydrogen peroxide + Ammonium + Pyruvate in the cytosol. D amino acid oxidase (EC 1.4.3.3), encoded by WP_099055540.1.
- L-Alanine + Reduced glutathione => Cys-Gly + 5 L Glutamyl L alanine in the cytosol. G glutamyltransferase (EC 2.3.2.2), encoded by WP_099055451.1.
- H+ + Ammonium hydroxide <=> H2O + Ammonium in the cytosol. NH4OH dissociation, no gene assigned.